# VEGF signaling pathway - Ochotona princeps (American pika)
KEGG pathway opi04370
Organism: Ochotona princeps (American pika) (Eukaryotes > Animals > Mammals > Lagomorpha)
Genes are placed on KEGG's reference pathway by orthology. The organism may not use every step.
Class: Environmental Information Processing > Signal transduction

There is now much evidence that VEGFR-2 is the major mediator of VEGF-driven responses in endothelial cells and it is considered to be a crucial signal transducer in both physiologic and pathologic angiogenesis. The binding of VEGF to VEGFR-2 leads to a cascade of different signaling pathways, resulting in the up-regulation of genes involved in mediating the proliferation and migration of endothelial cells and promoting their survival and vascular permeability. For example, the binding of VEGF to VEGFR-2 leads to dimerization of the receptor, followed by intracellular activation of the PLCgamma;PKC-Raf kinase-MEK-mitogen-activated protein kinase (MAPK) pathway and subsequent initiation of DNA synthesis and cell growth, whereas activation of the phosphatidylinositol 3' -kinase (PI3K)-Akt pathway leads to increased endothelial-cell survival. Activation of PI3K, FAK, and p38 MAPK is implicated in cell migration signaling.

Interactions and regulation (reference wiring, genes placed by orthology)
* Key: -> activation, -| inhibition, => induced expression, =| repressed expression, --- binding, -+- dissociation, ..> indirect effect, -/- lost interaction, ... state change.
* VEGFA -> KDR
* KDR -> SH2D2A; PLCG1/PLCG2; SHC2; PTK2; PXN; CDC42/101535581 [CDC42]; PIK3CA group (PIK3CA, PIK3CD, PIK3CB, PIK3R2, PIK3R1, PIK3R3); SRC
* PLCG1/PLCG2 -> PPP3CB group (PPP3CB, PPP3CC, PPP3CA, PPP3R1, PPP3R2); PLA2G4F group (PLA2G4F, PLA2G4D, PLA2G4E, PLA2G4B, PLA2G4A, PLA2G4C); NOS3 via Calcium cation
* PLCG1/PLCG2 -> PRKCA/PRKCB/PRKCG via Diacylglycerol
* PLCG1/PLCG2 --- SH2D2A
* PRKCA/PRKCB/PRKCG -> RAF1
* PRKCA/PRKCB/PRKCG -> SPHK1/SPHK2 (phosphorylation)
* SPHK1/SPHK2 ..> HRAS/KRAS/NRAS
* HRAS/KRAS/NRAS -> RAF1
* RAF1 -> MAP2K1/MAP2K2/105942099 [MAP2K2] (phosphorylation)
* MAP2K1/MAP2K2/105942099 [MAP2K2] -> MAPK3/101525427 [ERK] (phosphorylation)
* MAPK3/101525427 [ERK] -> PLA2G4F group
* PPP3CB group -> NFATC2 (dephosphorylation)
* NFATC2 => PTGS2
* SRC -> PIK3CA group
* PIK3CA group -> RAC1 group (RAC1, RAC2, RAC3, 101527518 [RAC1]); AKT2/AKT1/AKT3 via Phosphatidylinositol-3,4,5-trisphosphate
* AKT2/AKT1/AKT3 -> NOS3 (phosphorylation)
* AKT2/AKT1/AKT3 -| CASP9; BAD (phosphorylation)
* CDC42/101535581 [CDC42] -> MAPK14 group (MAPK14, MAPK13, MAPK11, MAPK12)
* MAPK14 group -> MAPKAPK2/MAPKAPK3 (phosphorylation)
* MAPKAPK2/MAPKAPK3 -> HSPB1 (phosphorylation)

Genes
* VEGFA (101523058): vascular endothelial growth factor A isoform X1 [K05448]
* KDR (101525767): vascular endothelial growth factor receptor 2 isoform X2 [K05098; EC 2.7.10.1]
* SH2D2A (101527983): SH2 domain-containing protein 2A [K08273]
* PLCG1 (101520175): 1-phosphatidylinositol 4,5-bisphosphate phosphodiesterase gamma-1 isoform X1 [K01116; EC 3.1.4.11]
* PLCG2 (101526399): 1-phosphatidylinositol 4,5-bisphosphate phosphodiesterase gamma-2 [K05859; EC 3.1.4.11]
* PRKCA (101523549): protein kinase C alpha type [K02677; EC 2.7.11.13]
* PRKCB (101523439): protein kinase C beta type isoform X1 [K19662; EC 2.7.11.13]
* PRKCG (101534827): protein kinase C gamma type isoform X1 [K19663; EC 2.7.11.13]
* SPHK1 (101522075): sphingosine kinase 1 [K04718; EC 2.7.1.91]
* SPHK2 (101529238): sphingosine kinase 2 [K04718; EC 2.7.1.91]
* HRAS (101531636): GTPase HRas [K02833]
* KRAS (101534080): GTPase KRas isoform X1 [K07827]
* NRAS (101524465): GTPase NRas [K07828]
* RAF1 (101534290): RAF proto-oncogene serine/threonine-protein kinase isoform X2 [K04366; EC 2.7.11.1]
* MAP2K1 (101533612): dual specificity mitogen-activated protein kinase kinase 1 [K04368; EC 2.7.12.2]
* 105942099: LOW QUALITY PROTEIN: dual specificity mitogen-activated protein kinase kinase 2-like [K04369; EC 2.7.12.2]
* MAP2K2 (101529486): dual specificity mitogen-activated protein kinase kinase 2 [K04369; EC 2.7.12.2]
* MAPK3 (101530701): mitogen-activated protein kinase 3 isoform X1 [K04371; EC 2.7.11.24]
* 101525427: mitogen-activated protein kinase 1 [K04371; EC 2.7.11.24]
* PLA2G4F (101523982): cytosolic phospholipase A2 zeta [K16342; EC 3.1.1.4]
* PLA2G4D (101524217): cytosolic phospholipase A2 delta [K16342; EC 3.1.1.4]
* PLA2G4E (101524453): cytosolic phospholipase A2 epsilon [K16342; EC 3.1.1.4]
* PLA2G4B (101524927): cytosolic phospholipase A2 beta [K16342; EC 3.1.1.4]
* PLA2G4A (101520966): cytosolic phospholipase A2 [K16342; EC 3.1.1.4]
* PLA2G4C (101517442): cytosolic phospholipase A2 gamma [K16342; EC 3.1.1.4]
* PPP3CB (101525028): serine/threonine-protein phosphatase 2B catalytic subunit beta isoform isoform X2 [K04348; EC 3.1.3.16]
* PPP3CC (101520360): serine/threonine-protein phosphatase 2B catalytic subunit gamma isoform [K04348; EC 3.1.3.16]
* PPP3CA (101532074): serine/threonine-protein phosphatase 2B catalytic subunit alpha isoform isoform X1 [K04348; EC 3.1.3.16]
* PPP3R1 (101516165): calcineurin subunit B type 1 isoform X1 [K06268]
* PPP3R2 (101517961): calcineurin subunit B type 2 [K06268]
* NFATC2 (101525829): LOW QUALITY PROTEIN: nuclear factor of activated T-cells, cytoplasmic 2 [K17332]
* PTGS2 (101536557): prostaglandin G/H synthase 2 [K11987; EC 1.14.99.1]
* PTK2 (101527700): focal adhesion kinase 1 isoform X21 [K05725; EC 2.7.10.2]
* SHC2 (101522080): SHC-transforming protein 2 [K17447]
* PXN (101523218): paxillin isoform X1 [K05760]
* CDC42 (101532470): cell division control protein 42 homolog isoform X1 [K04393]
* 101535581: cell division control protein 42 homolog [K04393]
* MAPK14 (101525120): mitogen-activated protein kinase 14 isoform X1 [K04441; EC 2.7.11.24]
* MAPK13 (101525684): mitogen-activated protein kinase 13 [K04441; EC 2.7.11.24]
* MAPK11 (101524339): mitogen-activated protein kinase 11 [K04441; EC 2.7.11.24]
* MAPK12 (101524571): mitogen-activated protein kinase 12 isoform X1 [K04441; EC 2.7.11.24]
* MAPKAPK2 (101529341): MAP kinase-activated protein kinase 2 [K04443; EC 2.7.11.1]
* MAPKAPK3 (101535681): MAP kinase-activated protein kinase 3 [K04444; EC 2.7.11.1]
* HSPB1 (101531012): heat shock protein beta-1 [K04455]
* SRC (101517070): proto-oncogene tyrosine-protein kinase Src isoform X2 [K05704; EC 2.7.10.2]
* PIK3CA (101519449): phosphatidylinositol 4,5-bisphosphate 3-kinase catalytic subunit alpha isoform [K00922; EC 2.7.1.153]
* PIK3CD (101533851): phosphatidylinositol 4,5-bisphosphate 3-kinase catalytic subunit delta isoform isoform X3 [K00922; EC 2.7.1.153]
* PIK3CB (101533024): phosphatidylinositol 4,5-bisphosphate 3-kinase catalytic subunit beta isoform [K00922; EC 2.7.1.153]
* PIK3R2 (101532354): phosphatidylinositol 3-kinase regulatory subunit beta [K02649]
* PIK3R1 (101517982): phosphatidylinositol 3-kinase regulatory subunit alpha isoform X1 [K02649]
* PIK3R3 (101528030): phosphatidylinositol 3-kinase regulatory subunit gamma isoform X1 [K02649]
* RAC1 (101532428): ras-related C3 botulinum toxin substrate 1 [K04392]
* 101527518: ras-related C3 botulinum toxin substrate 1-like [K04392]
* RAC2 (101531979): ras-related C3 botulinum toxin substrate 2 isoform X1 [K07860]
* RAC3 (101529472): ras-related C3 botulinum toxin substrate 3 [K07861]
* AKT2 (101533296): RAC-beta serine/threonine-protein kinase [K04456; EC 2.7.11.1]
* AKT1 (101519021): RAC-alpha serine/threonine-protein kinase [K04456; EC 2.7.11.1]
* AKT3 (101525801): RAC-gamma serine/threonine-protein kinase isoform X1 [K04456; EC 2.7.11.1]
* NOS3 (101520691): nitric oxide synthase, endothelial isoform X1 [K13242; EC 1.14.13.39]
* CASP9 (101526499): caspase-9 [K04399; EC 3.4.22.62]
* BAD (101534340): bcl2-associated agonist of cell death [K02158]

Compounds on the reference map, across all species
Calcium cation; Diacylglycerol; Nitric oxide; D-myo-Inositol 1,4,5-trisphosphate; Prostaglandin I2; Phosphatidylinositol-3,4,5-trisphosphate

Related pathways
* Arachidonic acid metabolism; MAPK signaling pathway; Calcium signaling pathway; PI3K-Akt signaling pathway; Focal adhesion
